A KEGG organism pathway
Organism: Leuresthes tenuis (California grunion) (Eukaryotes > Animals > Fishes > other Teleostei)
Projected from a reference pathway through KEGG orthologs, so not all of it need apply to this organism.
Only part of this genome's gene assignments is listed here.

Interactions and regulation (reference wiring, genes placed by orthology):
- Key: -> activation, -| inhibition, => induced expression, =| repressed expression, --- binding, -+- dissociation, ..> indirect effect, -/- lost interaction, ... state change.
- the complex of igf1ra/140301579 [IGF1R] + ins/insb/140279541 [INS] -> kras group (kras, mrasa, rras2, 140274008 [KRAS], 140272978 [RRAS2]) (indirect effect)
- kras group -> pdpk1b (indirect effect)
- kras group -> raf1a
- pdpk1b -> akt1 group (akt1, akt3b, akt3a, akt2, 140279804 [AKT]) (phosphorylation)
- akt1 group -| the complex of tsc2 + tsc1b/tsc1a (phosphorylation)
- the complex of tsc2 + tsc1b/tsc1a -| 140268453 [RHEB]
- 140268453 [RHEB] -> the complex of deptor/140304218 [DEPTOR] + mtor + akt1s1 + mlst8
- the complex of deptor/140304218 [DEPTOR] + mtor + akt1s1 + mlst8 -> igbp1; rps6kb1a/rps6kb1b/140305289 [RPS6KB]
- the complex of deptor/140304218 [DEPTOR] + mtor + akt1s1 + mlst8 -| ulk1b/ulk1a/ulk2; atg13 (phosphorylation)
- atg13 --- rb1cc1; atg101
- atg13 -> atg14; vmp1/140280203 [VMP1]
- rb1cc1 -> atg16l1/140313864 [ATG16L2]
- vmp1/140280203 [VMP1] -> becn1
- becn1 -> nrbf2b; pik3c3
- nrbf2b -> pik3c3
- pik3c3 -> 1-Phosphatidyl-D-myo-inositol (phosphorylation)
- atg14 -> nrbf2b
- atg14 --- becn1
- ulk1b/ulk1a/ulk2 -> atg2a/140270900 [ATG2]; rb1cc1; atg13; becn1; smcr8a/140305747 [SMCR8] (phosphorylation)
- ulk1b/ulk1a/ulk2 -> atg14
- ulk1b/ulk1a/ulk2 --- atg101
- atg2a/140270900 [ATG2] --- wdr45/wdr45b
- wdr45/wdr45b -> atg16l1/140313864 [ATG16L2]
- raf1a -> map2k1/map2k2b/map2k2a (phosphorylation)
- map2k1/map2k2b/map2k2a -> mapk3/mapk1 (phosphorylation)
- mapk3/mapk1 -> the complex of tsc2 + tsc1b/tsc1a (phosphorylation)
- pik3cd group (pik3cd, pik3r2, pik3r1, pik3r3b, 140268427 [PIK3CA_B_D], 140268638 [PIK3R1_2_3], 140309330 [PIK3R1_2_3], 140311744 [PIK3R1_2_3]) -> Phosphatidylinositol-3,4,5-trisphosphate (phosphorylation)
- Phosphatidylinositol-3,4,5-trisphosphate -> pdpk1b
- ptenb/140312966 [PTEN] -| Phosphatidylinositol-3,4,5-trisphosphate (dephosphorylation)
- deptor/140304218 [DEPTOR] -| mtor
- the complex of tbk1 + tank -> smcr8a/140305747 [SMCR8] (phosphorylation)
- c9orf72 --- ulk1b/ulk1a/ulk2; atg13; rb1cc1
- hif1aa/epas1a/hif1al -> ddit4/140312582 [DDIT4]; bnip4/140277247 [BNIP3] (indirect effect)
- bnip4/140277247 [BNIP3] -| 140268453 [RHEB]; the complex of bcl2b/140284965 [BCL2] + bcl2l1/140303845 [BCL2L1]
- the complex of bcl2b/140284965 [BCL2] + bcl2l1/140303845 [BCL2L1] -| becn1
- ddit4/140312582 [DDIT4] -> the complex of tsc2 + tsc1b/tsc1a
- prkcda -> mapk10 group (mapk10, mapk8b, mapk8a, mapk9)
- mapk10 group -| the complex of bcl2b/140284965 [BCL2] + bcl2l1/140303845 [BCL2L1] (phosphorylation)
- the complex of rraga + rragca/140275688 [RRAGC_D] -> the complex of deptor/140304218 [DEPTOR] + mtor + akt1s1 + mlst8
- mlst8 --- mtor
- stk11 -> prkaa1/prkaa2 (phosphorylation)
- prkaa1/prkaa2 -> the complex of tsc2 + tsc1b/tsc1a (phosphorylation)
- 140276641 [CAMKK2] -> prkaa1/prkaa2 (phosphorylation)
- map3k7/140270245 [MAP3K7] -> prkaa1/prkaa2 (phosphorylation)
- prkacbb group (prkacbb, prkacaa, prkacab, prkacba) -| prkaa1/prkaa2; ulk1b/ulk1a/ulk2; atg13; 140301426 [GABARAP]/140316293 [GABARAP] (phosphorylation)
- prkacbb group -> akt1s1 (phosphorylation)
- akt1s1 -| mtor
- itpr1b/140303537 [ITPR1] -| becn1
- tp53inp2b -> vmp1/140280203 [VMP1]; 140301426 [GABARAP]/140316293 [GABARAP]
- stx17 -> atg14
- sh3glb1a/140270138 [SH3GLB1] -> uvrag
- uvrag -| atg14 (indirect effect)
- uvrag -> rubcn; becn1
- rubcn -| pik3c3 (indirect effect)
- ern1/ern2 -> mapk10 group (indirect effect)
- eif2ak3 -> eif2s1b (phosphorylation)
- dapk3 group (dapk3, dapk2a, dapk2b, dapk1, 140275378 [DAPK]) -> becn1 (phosphorylation)
- badb -| the complex of bcl2b/140284965 [BCL2] + bcl2l1/140303845 [BCL2L1]
- pik3r4 -> pik3c3
- mtmr4/mtmr3 -| 1-Phosphatidyl-1D-myo-inositol 3-phosphate (dephosphorylation)
- 1-Phosphatidyl-1D-myo-inositol 3-phosphate -> wdr45/wdr45b
- mtmr14 -| 1-Phosphatidyl-1D-myo-inositol 3-phosphate (dephosphorylation)
- atg7 -> atg12; 140301426 [GABARAP]/140316293 [GABARAP]
- atg12 --- atg5
- atg10 -> atg12
- atg16l1/140313864 [ATG16L2] --- the complex of atg5 + atg12
- the complex of atg12 + atg5 + atg16l1/140313864 [ATG16L2] -> atg3
- the complex of atg12 + atg5 + atg16l1/140313864 [ATG16L2] -> 140301426 [GABARAP]/140316293 [GABARAP] (indirect effect)
- atg3 -> 140301426 [GABARAP]/140316293 [GABARAP]
- prkcq -> 140301426 [GABARAP]/140316293 [GABARAP] (indirect effect)
- atg4da group (atg4da, atg4c, atg4b, 140272854 [ATG4]) -> 140301426 [GABARAP]/140316293 [GABARAP]
- 140319532 [CFLAR] -| atg3
- Phosphatidylethanolamine --- 140301426 [GABARAP]/140316293 [GABARAP]
- 140301426 [GABARAP]/140316293 [GABARAP] --- optn group (optn, calcoco2, tax1bp1a, tax1bp1b, wdfy3)
- optn group --- uba52 group (uba52, rps27a, ubb, 140276774 [UBB_C])
- stx17 --- snap29
- snap29 --- vamp8/140277173 [VAMP8]
- ykt6 --- snap29
- snap29 --- stx7l
- 140301426 [GABARAP]/140316293 [GABARAP] --- epg5; plekhm1; vps11 group (vps11, vps16, vps18, vps33a, vps39, vps41); birc6

Genes:
- pik3c3 (140281620): phosphatidylinositol 3-kinase [K00914; EC 2.7.1.137]
- 140268427: phosphatidylinositol 4,5-bisphosphate 3-kinase catalytic subunit alpha isoform [K00922; EC 2.7.1.153]
- pik3cd (140271451): phosphatidylinositol 4,5-bisphosphate 3-kinase catalytic subunit delta isoform [K00922; EC 2.7.1.153]
- ptenb (140277931): phosphatidylinositol-3,4,5-trisphosphate 3-phosphatase and dual-specificity protein phosphatase PTEN [K01110; EC 3.1.3.16, 3.1.3.48, 3.1.3.67]
- 140312966: phosphatidylinositol-3,4,5-trisphosphate 3-phosphatase and dual-specificity protein phosphatase PTEN [K01110; EC 3.1.3.16, 3.1.3.48, 3.1.3.67]
- 140267599: cathepsin B [K01363; EC 3.4.22.1]
- ctsba (140301752): cathepsin B [K01363; EC 3.4.22.1]
- ctsl.1 (140270440): cathepsin L [K01365; EC 3.4.22.15]
- ctsla (140309485): cathepsin L [K01365; EC 3.4.22.15]
- cts12 (140312202): cathepsin L [K01365; EC 3.4.22.15]
- badb (140281424): Bcl-2-antagonist of cell death [K02158]
- bcl2b (140269290): apoptosis regulator Bcl-2 [K02161]
- 140284965: apoptosis regulator Bcl-2 [K02161]
- 140268638: phosphoinositide-3-kinase regulatory subunit alpha/beta/delta [K02649]
- pik3r2 (140269433): phosphoinositide-3-kinase regulatory subunit alpha/beta/delta [K02649]
- pik3r1 (140277336): phosphoinositide-3-kinase regulatory subunit alpha/beta/delta [K02649]
- 140309330: phosphoinositide-3-kinase regulatory subunit alpha/beta/delta [K02649]
- pik3r3b (140311459): phosphoinositide-3-kinase regulatory subunit alpha/beta/delta [K02649]
- 140311744: phosphoinositide-3-kinase regulatory subunit alpha/beta/delta [K02649]
- uba52 (140311726): ubiquitin-large subunit ribosomal protein L40e [K02927]
- rps27a (140312666): ubiquitin-small subunit ribosomal protein S27Ae [K02977]
- eif2s1b (140267528): translation initiation factor 2 subunit 1 [K03237]
- prkacbb (140268326): protein kinase A [K04345; EC 2.7.11.11]
- prkacaa (140273986): protein kinase A [K04345; EC 2.7.11.11]
- prkacab (140305543): protein kinase A [K04345; EC 2.7.11.11]
- prkacba (140311844): protein kinase A [K04345; EC 2.7.11.11]
- raf1a (140271929): RAF proto-oncogene serine/threonine-protein kinase [K04366; EC 2.7.11.1]
- map2k1 (140307154): mitogen-activated protein kinase kinase 1 [K04368; EC 2.7.12.2]
- map2k2b (140268202): mitogen-activated protein kinase kinase 2 [K04369; EC 2.7.12.2]
- map2k2a (140312073): mitogen-activated protein kinase kinase 2 [K04369; EC 2.7.12.2]
- mapk3 (140273858): mitogen-activated protein kinase 1/3 [K04371; EC 2.7.11.24]
- mapk1 (140309467): mitogen-activated protein kinase 1/3 [K04371; EC 2.7.11.24]
- map3k7 (140267468): mitogen-activated protein kinase kinase kinase 7 [K04427; EC 2.7.11.25]
- 140270245: mitogen-activated protein kinase kinase kinase 7 [K04427; EC 2.7.11.25]
- mapk10 (140276875): mitogen-activated protein kinase 8/9/10 (c-Jun N-terminal kinase) [K04440; EC 2.7.11.24]
- mapk8b (140277983): mitogen-activated protein kinase 8/9/10 (c-Jun N-terminal kinase) [K04440; EC 2.7.11.24]
- mapk8a (140313089): mitogen-activated protein kinase 8/9/10 (c-Jun N-terminal kinase) [K04440; EC 2.7.11.24]
- mapk9 (140318150): mitogen-activated protein kinase 8/9/10 (c-Jun N-terminal kinase) [K04440; EC 2.7.11.24]
- akt1 (140269747): RAC serine/threonine-protein kinase [K04456; EC 2.7.11.1]
- 140279804: RAC serine/threonine-protein kinase [K04456; EC 2.7.11.1]
- akt3b (140304838): RAC serine/threonine-protein kinase [K04456; EC 2.7.11.1]
- akt3a (140312873): RAC serine/threonine-protein kinase [K04456; EC 2.7.11.1]
- akt2 (140314585): RAC serine/threonine-protein kinase [K04456; EC 2.7.11.1]
- 140279541: insulin [K04526]
- ins (140279658): insulin [K04526]
- insb (140318311): insulin [K04526]
- bcl2l1 (140271428): Bcl-2-like 1 (apoptosis regulator Bcl-X) [K04570]
- 140303845: Bcl-2-like 1 (apoptosis regulator Bcl-X) [K04570]
- rps6kb1a (140279556): ribosomal protein S6 kinase beta [K04688; EC 2.7.11.1]
- 140305289: ribosomal protein S6 kinase beta [K04688; EC 2.7.11.1]
- rps6kb1b (140314508): ribosomal protein S6 kinase beta [K04688; EC 2.7.11.1]
- 140319532: CASP8 and FADD-like apoptosis regulator [K04724]
- 140303537: inositol 1,4,5-triphosphate receptor type 1 [K04958]
- itpr1b (140303874): inositol 1,4,5-triphosphate receptor type 1 [K04958]
- 140301579: insulin-like growth factor 1 receptor [K05087; EC 2.7.10.1]
- igf1ra (140307057): insulin-like growth factor 1 receptor [K05087; EC 2.7.10.1]
- tbk1 (140282694): TANK-binding kinase 1 [K05410; EC 2.7.11.10]
- prkcda (140303487): novel protein kinase C delta type [K06068; EC 2.7.11.13]
- pdpk1b (140277967): 3-phosphoinositide dependent protein kinase-1 [K06276; EC 2.7.11.1]
- lamp1a (140302041): lysosomal-associated membrane protein 1/2 [K06528]
- lamp2 (140317881): lysosomal-associated membrane protein 1/2 [K06528]
- lamp1b (140319159): lysosomal-associated membrane protein 1/2 [K06528]
- prkaa1 (140276530): 5'-AMP-activated protein kinase, catalytic alpha subunit [K07198; EC 2.7.11.31]
- prkaa2 (140312190): 5'-AMP-activated protein kinase, catalytic alpha subunit [K07198; EC 2.7.11.31]
- mtor (140272415): serine/threonine-protein kinase mTOR [K07203; EC 2.7.11.1]
- tsc1b (140276618): tuberous sclerosis 1 [K07206]
- tsc1a (140309290): tuberous sclerosis 1 [K07206]
- tsc2 (140305414): tuberous sclerosis 2 [K07207]
- 140268453: GTP-binding protein Rheb [K07208]
- stk11 (140268613): serine/threonine-protein kinase 11 [K07298; EC 2.7.11.1]
- 140276641: calcium/calmodulin-dependent protein kinase kinase 2 [K07359; EC 2.7.11.17]
- 140274008: GTPase KRas [K07827]
- kras (140306933): GTPase KRas [K07827]
- 140272978: Ras-related protein R-Ras2 [K07830]
- rras2 (140301953): Ras-related protein R-Ras2 [K07830]
- mrasa (140320086): Ras-related protein M-Ras [K07831]
- mlst8 (140278641): target of rapamycin complex subunit LST8 [K08266]
- hif1aa (140270795): hypoxia-inducible factor 1 alpha [K08268]
- epas1a (140277982): hypoxia-inducible factor 1 alpha [K08268]
- hif1al (140314037): hypoxia-inducible factor 1 alpha [K08268]
- ulk2 (140314804): serine/threonine-protein kinase ULK2 [K08269; EC 2.7.11.1]
- ddit4 (140278631): DNA-damage-inducible transcript 4 [K08270]
- 140312582: DNA-damage-inducible transcript 4 [K08270]
- atg13 (140318004): autophagy-related protein 13 [K08331]
- pik3r4 (140315875): phosphoinositide-3-kinase, regulatory subunit 4 [K08333; EC 2.7.11.1]
- becn1 (140279016): beclin [K08334]
- atg12 (140316307): ubiquitin-like protein ATG12 [K08336]
- atg7 (140303219): ubiquitin-like modifier-activating enzyme ATG7 [K08337]
- atg5 (140316041): autophagy-related protein 5 [K08339]
- 140301426: gamma-aminobutyric acid receptor-associated protein-like 2 [K08341]
- 140316293: gamma-aminobutyric acid receptor-associated protein-like 1 [K08341]
- 140272854: cysteine protease ATG4 [K08342; EC 3.4.22.-]
- atg4da (140304655): cysteine protease ATG4 [K08342; EC 3.4.22.-]
- atg4c (140311646): cysteine protease ATG4 [K08342; EC 3.4.22.-]
- atg4b (140312344): cysteine protease ATG4 [K08342; EC 3.4.22.-]
- atg3 (140290502): ubiquitin-like-conjugating enzyme ATG3 [K08343]
- stx7l (140267083): syntaxin 7 [K08488]
- stx17 (140316484): syntaxin 17 [K08491]
- snap29 (140309637): synaptosomal-associated protein 29 [K08509]
- 140277173: vesicle-associated membrane protein 8 [K08512]
- vamp8 (140310290): vesicle-associated membrane protein 8 [K08512]
- ykt6 (140309625): synaptobrevin homolog YKT6 [K08516]
- 140276774: ubiquitin B/C [K08770]
- ubb (140279384): ubiquitin B/C [K08770]
- dapk3 (140269483): death-associated protein kinase [K08803; EC 2.7.11.1]
- 140275378: death-associated protein kinase [K08803; EC 2.7.11.1]
- dapk2a (140301448): death-associated protein kinase [K08803; EC 2.7.11.1]
- dapk2b (140307132): death-associated protein kinase [K08803; EC 2.7.11.1]
- dapk1 (140309486): death-associated protein kinase [K08803; EC 2.7.11.1]
- ern1 (140272645): serine/threonine-protein kinase/endoribonuclease IRE1 [K08852; EC 2.7.11.1, 3.1.26.-]
- ern2 (140305779): serine/threonine-protein kinase/endoribonuclease IRE1 [K08852; EC 2.7.11.1, 3.1.26.-]
- eif2ak3 (140269736): eukaryotic translation initiation factor 2-alpha kinase 3 [K08860; EC 2.7.11.1]
- birc6 (140313463): baculoviral IAP repeat-containing protein 6 (apollon) [K10586; EC 2.3.2.23]
- 140270138: endophilin-B1 [K11248]
- sh3glb1a (140284493): endophilin-B1 [K11248]
- tank (140319471): TRAF family member-associated NF-kappa-B activator [K12650]
- 140277247: BCL2/adenovirus E1B 19 kDa protein-interacting protein 3 [K15464]
- bnip4 (140312947): BCL2/adenovirus E1B 19 kDa protein-interacting protein 3 [K15464]
- akt1s1 (140272803): proline-rich AKT1 substrate 1 [K16184]
- rraga (140279700): Ras-related GTP-binding protein A/B [K16185]
- 140275688: Ras-related GTP-binding protein C/D [K16186]
- rragca (140316118): Ras-related GTP-binding protein C/D [K16186]
- rb1cc1 (140269428): RB1-inducible coiled-coil protein 1 [K17589]
- igbp1 (140318445): immunoglobulin-binding protein 1 [K17606]
- atg10 (140268667): ubiquitin-like-conjugating enzyme ATG10 [K17888]
- atg14 (140270193): beclin 1-associated autophagy-related key regulator [K17889]
- atg16l1 (140313835): autophagy-related protein 16-1 [K17890]
- 140270900: autophagy-related protein 2 [K17906]
- atg2a (140317983): autophagy-related protein 2 [K17906]
- prkcq (140282867): novel protein kinase C theta type [K18052; EC 2.7.11.13]
- mtmr4 (140280167): myotubularin-related protein 3/4 [K18082; EC 3.1.3.48, 3.1.3.64, 3.1.3.95]
- mtmr3 (140310283): myotubularin-related protein 3/4 [K18082; EC 3.1.3.48, 3.1.3.64, 3.1.3.95]
- mtmr14 (140303950): myotubularin-related protein 14 [K18086; EC 3.1.3.64, 3.1.3.95]
- rubcn (140311811): run domain Beclin-1 interacting and cysteine-rich containing protein [K19330]
- atg101 (140279585): autophagy-related protein 101 [K19730]
- optn (140285136): optineurin [K19946]
- vps11 (140279434): vacuolar protein sorting-associated protein 11 [K20179]
- vps16 (140289140): vacuolar protein sorting-associated protein 16 [K20180]
- vps18 (140267048): vacuolar protein sorting-associated protein 18 [K20181]
- vps33a (140310098): vacuolar protein sorting-associated protein 33A [K20182]
- vps39 (140270041): Vam6/Vps39-like protein vacuolar protein sorting-associated protein 39 [K20183]
- vps41 (140284623): vacuolar protein sorting-associated protein 41 [K20184]
- 140304218: DEP domain-containing mTOR-interacting protein [K20402]
- deptor (140316671): DEP domain-containing mTOR-interacting protein [K20402]
- 140313864: autophagy-related protein 16-2 [K20868]
- supt20h (140279251): transcription factor SPT20 homolog [K21245]
- nrbf2b (140278443): nuclear receptor-binding factor 2 [K21246]
- tp53inp2b (140272339): tumor protein p53-inducible nuclear protein 2 [K21247]
- 140280203: vacuole membrane protein 1 [K21248]
- vmp1 (140314510): vacuole membrane protein 1 [K21248]
- uvrag (140279261): UV radiation resistance-associated gene protein [K21249]
- tax1bp1a (140274582): Tax1-binding protein 1 [K21347]
- tax1bp1b (140316548): Tax1-binding protein 1 [K21347]
- calcoco2 (140278974): calcium-binding and coiled-coil domain-containing protein 2 [K21348]
- ulk1b (140276525): serine/threonine-protein kinase ULK1 [K21357; EC 2.7.11.1]
- ulk1a (140310172): serine/threonine-protein kinase ULK1 [K21357; EC 2.7.11.1]
- wdfy3 (140309454): WD repeat and FYVE domain-containing protein 3 [K22262]
- wdr45 (140276934): WD repeat-containing protein 45 [K22991]
- wdr45b (140278304): WD repeat-containing protein 45 [K22991]
- plekhm1 (140278152): pleckstrin homology domain-containing family M member 1 [K23282]
- c9orf72 (140270377): guanine nucleotide exchange protein C9orf72 [K23609]
- wdr41 (140277280): WD repeat-containing protein 41 [K23610]
- smcr8a (140273543): guanine nucleotide exchange protein SMCR8 [K23611]
- 140305747: guanine nucleotide exchange protein SMCR8 [K23611]
- epg5 (140309950): ectopic P granules protein 5 [K23883]

Name of this pathway: Autophagy - animal - Leuresthes tenuis (California grunion)
KEGG pathway ltu04140
Class: Cellular Processes > Transport and catabolism

Autophagy (or macroautophagy) is a cellular catabolic pathway involving in protein degradation, organelle turnover, and non-selective breakdown of cytoplasmic components, which is evolutionarily conserved among eukaryotes and exquisitely regulated. This progress initiates with production of the autophagosome, a double-membrane intracellular structure of reticular origin that engulfs cytoplasmic contents and ultimately fuses with lysosomes for cargo degradation. Autophagy is regulated in response to extra- or intracellular stress and signals such as starvation, growth factor deprivation and ER stress. Constitutive level of autophagy plays an important role in cellular homeostasis and maintains quality control of essential cellular components.
